EMBL GEMs Rhizobium oryziradicis N19: Citric Acid Cycle
Organism: Rhizobium oryziradicis N19
9 reactions and 11 genes.
The model file names no subsystems; reactions are grouped by the subsystem or pathway that their identifiers have in BiGG, VMH, KEGG or MetaCyc, so a group may be only a fragment of its pathway.

1. Oxoglutarate dehydrogenase (dihydrolipoamide S-succinyltransferase) (AKGDb), EC 2.3.1.61
   CoA + S Succinyldihydrolipoamide -> Succinyl-CoA + Dihydrolipoamide  (cytosol)
   Genes: WP_075641492.1

2. Succinyl-CoA synthetase (ADP-forming) (SUCOAS), EC 6.2.1.5
   ATP + CoA + Succinate <-> ADP + Phosphate + Succinyl-CoA  (cytosol)
   Genes: WP_075641488.1 and WP_075641490.1

3. Fumarase (FUM), EC 4.2.1.2
   Fumarate + H2O <-> L-Malate  (cytosol)
   Genes: WP_075640735.1 or WP_075640737.1

4. Malate dehydrogenase (MDH), EC 1.1.1.37
   L-Malate + NAD+ <-> H+ + NADH + Oxaloacetate  (cytosol)
   Genes: WP_075641633.1 or WP_075641637.1

5. Citrate synthase (CS), EC 2.3.3.3
   Acetyl-CoA + H2O + Oxaloacetate -> Citrate + CoA + H+  (cytosol)
   Genes: WP_075639263.1 or WP_075640822.1

6. Aconitase (ACONT), EC 4.2.1.3
   Citrate <-> Isocitrate  (cytosol)
   Genes: WP_075641453.1

7. Aconitase (half-reaction B, Isocitrate hydro-lyase) (ACONTb), EC 4.2.1.3
   Cis-Aconitate + H2O <-> Isocitrate  (cytosol)
   Genes: WP_075641453.1

8. Isocitrate dehydrogenase (NADP) (ICDHyr), EC 1.1.1.42
   Isocitrate + NADP+ <-> 2-Oxoglutarate + CO2 + NADPH  (cytosol)
   Genes: WP_075640679.1

9. Aconitase (half-reaction A, Citrate hydro-lyase) (ACONTa), EC 4.2.1.3
   Citrate <-> Cis-Aconitate + H2O  (cytosol)
   Genes: WP_075641453.1